One carbon pool by folate - Mesotoga prima
KEGG pathway mpg00670
Organism: Mesotoga prima (Prokaryotes > Bacteria > Thermotogota > Mesotoga)
Projected from a reference pathway through KEGG orthologs, so not all of it need apply to this organism.
Class: Metabolism > Metabolism of cofactors and vitamins

C1-unit interconversion, prokaryotes (module M00140, complete in this genome):
(1) Tetrahydrofolate <=> 5,10-Methylenetetrahydrofolate. 5,10-Methylenetetrahydrofolate + Glycine + H2O <=> Tetrahydrofolate + L-Serine (R00945, EC 2.1.2.1). Catalysed by glycine hydroxymethyltransferase: Theba_0279.
(2) 5,10-Methylenetetrahydrofolate <=> 5,10-Methenyltetrahydrofolate. 5,10-Methylenetetrahydrofolate + NADP+ <=> 5,10-Methenyltetrahydrofolate + NADPH (R01220, EC 1.5.1.5). Catalysed by methylenetetrahydrofolate dehydrogenase (NADP+) / methenyltetrahydrofolate cyclohydrolase: Theba_0884.
(3) 5,10-Methenyltetrahydrofolate <=> 10-Formyltetrahydrofolate. 5,10-Methenyltetrahydrofolate + H2O <=> 10-Formyltetrahydrofolate + H+ (R01655, EC 3.5.4.9). Catalysed by methylenetetrahydrofolate dehydrogenase (NADP+) / methenyltetrahydrofolate cyclohydrolase: Theba_0884; methenyltetrahydrofolate cyclohydrolase: Theba_0572.
(4) 10-Formyltetrahydrofolate <=> Tetrahydrofolate. Tetrahydrofolate + Formate + ATP <=> ADP + Orthophosphate + 10-Formyltetrahydrofolate (R00943, EC 6.3.4.3). Catalysed by formate--tetrahydrofolate ligase: Theba_0885.

Further reactions:
* L-Methionine => S-Adenosyl-L-methionine. Orthophosphate + Diphosphate + S-Adenosyl-L-methionine <=> ATP + L-Methionine + H2O (R00177, EC 2.5.1.6). Catalysed by S-adenosylmethionine synthetase: Theba_0825.
* Tetrahydrofolate <=> 5,10-Methylenetetrahydrofolate. [Protein]-S8-aminomethyldihydrolipoyllysine + Tetrahydrofolate <=> Dihydrolipoylprotein + 5,10-Methylenetetrahydrofolate + Ammonia (R04125, EC 2.1.2.10). Catalysed by glycine cleavage system T protein (aminomethyltransferase): Theba_2214.
* Dihydrofolate <=> Tetrahydrofolate. Tetrahydrofolate + NAD+ <=> Dihydrofolate + NADH + H+ (R00936, EC 1.5.1.3). Catalysed by dihydrofolate reductase: Theba_0026.
* Dihydrofolate <=> Tetrahydrofolate. Tetrahydrofolate + NADP+ <=> Dihydrofolate + NADPH + H+ (R00939, EC 1.5.1.3). Catalysed by dihydrofolate reductase: Theba_0026.
* 5,10-Methylenetetrahydrofolate <=> Tetrahydrofolate. 5,10-Methylenetetrahydrofolate + dUMP + NADPH + H+ <=> Tetrahydrofolate + dTMP + NADP+ (R06613, EC 2.1.1.148). Catalysed by thymidylate synthase (FAD): Theba_0527.
* 5,10-Methenyltetrahydrofolate => Folinic acid. Folinic acid <=> 5,10-Methenyltetrahydrofolate + H2O (R02300, EC 2.1.2.10). Catalysed by glycine cleavage system T protein (aminomethyltransferase): Theba_2214.
* Folinic acid => 5,10-Methenyltetrahydrofolate. ATP + Folinic acid + H+ <=> ADP + Orthophosphate + 5,10-Methenyltetrahydrofolate (R02301, EC 6.3.3.2). Catalysed by glutamate formiminotransferase / 5-formyltetrahydrofolate cyclo-ligase: Theba_0352.
* 5-Formiminotetrahydrofolate <=> Tetrahydrofolate. 5-Formiminotetrahydrofolate + L-Glutamate <=> Tetrahydrofolate + N-Formimino-L-glutamate (R02287, EC 2.1.2.5). Catalysed by glutamate formiminotransferase / 5-formyltetrahydrofolate cyclo-ligase: Theba_0352.
* Folinic acid => Tetrahydrofolate. Folinic acid + L-Glutamate <=> Tetrahydrofolate + N-Formyl-L-glutamate (R03189, EC 2.1.2.5). Catalysed by glutamate formiminotransferase / 5-formyltetrahydrofolate cyclo-ligase: Theba_0352.
* 10-Formyltetrahydrofolate <=> Tetrahydrofolate. 10-Formyltetrahydrofolate + 1-(5'-Phosphoribosyl)-5-amino-4-imidazolecarboxamide <=> Tetrahydrofolate + 1-(5'-Phosphoribosyl)-5-formamido-4-imidazolecarboxamide (R04560, EC 2.1.2.3). Catalysed by phosphoribosylaminoimidazolecarboxamide formyltransferase / IMP cyclohydrolase: Theba_0050.
* Folate => Tetrahydrofolate. Tetrahydrofolate + 2 NAD+ <=> Folate + 2 NADH + 2 H+ (R00937, EC 1.5.1.3). Catalysed by dihydrofolate reductase: Theba_0026.
* Folate => Tetrahydrofolate. Tetrahydrofolate + 2 NADP+ <=> Folate + 2 NADPH + 2 H+ (R00940, EC 1.5.1.3). Catalysed by dihydrofolate reductase: Theba_0026.
* Folate <=> Dihydrofolate. Dihydrofolate + NAD+ <=> Folate + NADH + H+ (R02235, EC 1.5.1.3). Catalysed by dihydrofolate reductase: Theba_0026.
* Folate <=> Dihydrofolate. Dihydrofolate + NADP+ <=> Folate + NADPH + H+ (R02236, EC 1.5.1.3). Catalysed by dihydrofolate reductase: Theba_0026.

Other genes on the map:
* Theba_2212: glycine cleavage system protein P [K00282; EC 1.4.4.2]
* Theba_2211: glycine cleavage system protein P [K00283; EC 1.4.4.2]
* Theba_0608: dihydrolipoamide dehydrogenase [K00382; EC 1.8.1.4]
* Theba_2213: glycine cleavage system H protein [K02437]

Modules complete in this genome:
* C1-unit interconversion, prokaryotes (M00140)
* Glycine cleavage system (M00621)
